L-alanine degradation III

Organism: Zea mays Ki3
Source: MaizeGDB_E2P2_Ki3 E2P2 pathway table (computationally predicted pathway/genome database)

Identifier: ALANINE-DEG3-PWY
Pathway class: L-alanine Degradation
Evidence in the reference record: computational, experimental
References: PMID 19396236

Summary (from the reference record of this pathway):
Not much was known about alanine metabolism in plants until fairly recently. It has been shown that alanine is produced in large amounts and becomes one of the most abundant amino acids in plant roots under hypoxic conditions, and that alanine concentration decreases after the plants were returned to normal oxygen conditions. It is hypothesized that during hypoxia, alanine production maybe an effective mechanism used by plants to conserve nitrogen and carbon atoms that otherwise would be lost by anaerobic fermentation. Upon return to normal oxygen conditions, alanine degradation releases the stored nitrogen and carbon pools. alanine:oxoglutarate aminotransferase (AOAT) catalyzes a reversible reaction that is involved in both biosynthesis and degradation of alanine. The Arabidopsis genome has a gene family of four AOAT genes. Two of them, AOAT1 and AOAT2 (GGAT1 and GGAT2, respectively) were shown, by in vitro assay using recombinant proteins, have four aminotransferase activities, namely glutamate:glyoxylate aminotransferase, alanine:glyoxylate aminotransferase, glutamate:pyruvate aminotransferase and AOAT. The two recombinant proteins exhibited very similar Km values towards amino acid substrates glutamate and alanine, as well as the oxoacid substrates glyoxylate, pyruvate and 2-oxoglutarate. Among the four enzyme activities, glutamate:glyoxylate aminotransferase and alanine:glyoxylate aminotransferase activities were most drastically reduced in the AOAT1 knock-out plants indicating AOAT1 is primarily involved in photorespiration. In agreement with this, the enzyme is located in peroxisomes. AOAT3 (AlaAT2) is predicted located in the mitochondrion. AOAT4 (AlaAT1) is located in the cytosol. Expression of these genes is induced under hypoxic conditions. Comparison of the AOAT4 knock-out mutants with wild type plants for alanine concentration changes over hypoxic stress and the subsequent recovery indicated that AOAT4 is primarily involved in alanine breakdown during recovery from low oxygen stress. Alanine biosynthesis under hypoxia does not require AOAT4 activity. The in vivo role of AOAT2 and AOAT3 is not clear.

Steps:
1. L-alanine + 2-oxoglutarate <=> pyruvate + L-glutamate (EC 2.6.1.2; ALANINE-AMINOTRANSFERASE-RXN)
   enzyme: alanine transaminase, encoded by Zm00029ab028730, Zm00029ab050000, Zm00029ab112570, Zm00029ab121470, Zm00029ab231650, Zm00029ab231660, Zm00029ab312670, Zm00029ab329030, Zm00029ab342900, Zm00029ab462190

Genes (10): Zm00029ab028730, Zm00029ab050000, Zm00029ab112570, Zm00029ab121470, Zm00029ab231650, Zm00029ab231660, Zm00029ab312670, Zm00029ab329030, Zm00029ab342900, Zm00029ab462190
